Pyrimidine degradation in Geovibrio thiophilus DSM 11263

Genome GCF_004087915.1 (Deferribacterota); 5 of 7 orthologous groups present.

- PncA, Ureidoacrylate amidohydrolase (COG1335; EC 3.5.1.110): EP073_RS05180 (WP_128466100.1, 182 aa), EP073_RS10810 (WP_128467158.1, 210 aa)
- RidA, Enamine deaminase RidA (COG0251; EC 3.5.99.10): EP073_RS08045 (WP_128466639.1, 125 aa)
- NfnB, Malonic semialdehyde reductase (COG0778; EC 1.1.1.298): EP073_RS00680 (WP_128465254.1, 168 aa), EP073_RS00790 (WP_128465274.1, 207 aa), EP073_RS02240 (WP_128465543.1, 273 aa), EP073_RS03480 (WP_128465783.1, 173 aa), EP073_RS07850 (WP_128466602.1, 192 aa), EP073_RS11305 (WP_128467254.1, 172 aa)
- RutF, NADH-flavin reductase (COG1853; EC 1.5.1.42): EP073_RS05375 (WP_128466139.1, 167 aa)
- UraA, Xanthine/uracil permease (COG2233): EP073_RS04695 (WP_128466014.1, 409 aa)
Not found in this genome: SsuD (COG2141), YdfG (COG4221)
